A KEGG organism pathway
Organism: Actinobacillus indolicus (Prokaryotes > Bacteria > other Gammaproteobacteria > Actinobacillus)
Derived from the reference map by orthology, which does not show that the pathway is active here.

[Genes]
  EXH44_03620: transcription-repair coupling factor [K03723; EC 5.6.2.4]
  uvrA (EXH44_10275): excinuclease ABC subunit UvrA [K03701]
  uvrB (EXH44_00570): excinuclease ABC subunit B [K03702]
  uvrC (EXH44_09065): excinuclease ABC subunit UvrC [K03703]
  uvrD (EXH44_02780): DNA helicase II [K03657; EC 5.6.2.4]
  polA (EXH44_10785): DNA polymerase I [K02335; EC 2.7.7.7]
  ligA (EXH44_08405): NAD-dependent DNA ligase LigA [K01972; EC 6.5.1.2]

Name of this pathway: Nucleotide excision repair - Actinobacillus indolicus
KEGG pathway aio03420
Class: Genetic Information Processing > Replication and repair
